Beta-ketoadipate pathway in Pseudomonas aeruginosa PAO1

Class: Aromatic compound metabolism. Proteins placed by automatic annotation (unreviewed entries).

Sub-pathway: 5-oxo-4,5-dihydro-2-furylacetate from catechol
Step 1 of 3: catechol 1,2-dioxygenase (EC 1.13.11.1). Genes: catA (PA2507, Q9I0X5)
  catechol + O2 = cis,cis-muconate + 2 H(+) [RHEA:23852]

Sub-pathway: acetyl-CoA and succinyl-CoA from 3-oxoadipate
Step 1 of 2: 3-oxoadipate CoA-transferase (EC 2.8.3.6). Genes: dhcB (PA2000, Q9I2A9), dhcA (PA1999, Q9I2B0), PA0227 (Q9I6R1), PA0226 (Q9I6R2)
  3-oxoadipate + succinyl-CoA = 3-oxoadipyl-CoA + succinate [RHEA:12048]
